EMBL GEMs Youngiibacter fragilis 232 1: Exchange and demand reactions
Organism: Youngiibacter fragilis 232 1
162 reactions.

Boundary reactions, extracellular space, both ways: (S)-Propane-1,2-diol; D-Glucose; H2O; 1,4-alpha-D-glucan; H+; Bicarbonate; 2 Hydroxymethyl phenol; 2-Phosphoglycolate; L-Leucine; 3'-AMP; 3'-cmp; 3'-GMP; 3 Hydroxyphenylacetic acid; 3-Oxoadipate; L-alanine-D-glutamate-meso-2,6-diaminoheptanedioate; 3'-UMP; L-Alanine; Chloride; 5-Methylthio-D-ribose; Dextrin; 4-Aminobutanoate; Acetoacetate; Acetaldehyde; N-Acetyl-D-glucosamine; Choline; Phosphate; Riboflavin; Ammonium; Adenine; Agmatine; 2-Oxoglutarate; L-Malate; D-Alanyl-D-alanine; D-Alanine; L-Threonine; L-Arginine; Cys-Gly; Maltose; Maltotriose; N-Acetyl-D-glucosamine(anhydrous)N-Acetylmuramic acid; D Arabinose; Fe3+; Arbutin; L-Lysine; L-Ascorbate; L-Aspartate; Potassium; L-Proline; Cellobiose; Methanol; Alpha Methyl D glucoside; Beta Methylglucoside; R R 2 3 Butanediol; Butyrate (n-C4:0); Benzoate; Calcium; 1,5-Diaminopentane; Citrate; Magnesium; Mn2+; Co2+; Zinc; Succinate; CO2; Cytosine; Cu2+; Cu+; O2; L-Glutamate; Decanoate (n-C10:0); 2-Dehydro-3-deoxy-D-gluconate; Deoxyribose; D-Galacturonate; Ethanolamine; Fe2+; Folate; D-Fructose; Fumarate; Sn-Glycero-3-phosphoethanolamine; Glycerophosphoglycerol; D-Galactose; Beta D-Galactose; D Galactarate; D-Galactarate; Galactitol; D-Glucosamine; Reduced glutathione; D-Gluconate; D Gluconate; D-Glucarate; D-Glucuronate; Beta-1,3/1,4-glucan (Barley, n=6, Glc beta1->3,4 Glc); Beta-1,3/1,4-glucan (Barley, n=4, Glc beta1->3,4 Glc); Glycine betaine; Oxidized glutathione; Hydrogen peroxide; Guanine; Hydrogen sulfide; 4-Hydroxyphenylacetate; 3-(3-hydroxy-phenyl)propionate; Hydroquinone; Hypoxanthine; Taurine; Isocitrate; L-Idonate; L-Isoleucine; Indole; Lactose; Laminaribiose; D-Malate; Two linked disacharide pentapeptide murein units (uncrosslinked, middle of chain); Two disacharide linked murein units, pentapeptide crosslinked tetrapeptide (A2pm->D-ala) (middle of chain); Two disacharide linked murein units, pentapeptide corsslinked tripeptide (A2pm->A2pm) (middle of chain); Three linked disacharide pentapeptide murein units (uncrosslinked, middle of chain); Three disacharide linked murein units (pentapeptide crosslinked tetrapeptide (A2pm->D-ala) tetrapeptide corsslinked tetrapeptide (A2pm->D-ala)) (middle of chain); Two disacharide linked murein units, tetrapeptide corsslinked tetrapeptide (A2pm->D-ala) (middle of chain); Three disacharide linked murein units (tetrapeptide crosslinked tetrapeptide (A2pm->D-ala) & tetrapeptide corsslinked tetrapeptide (A2pm->D-ala)) (middle of chain); Two linked disacharide pentapeptide and tetrapeptide murein units (uncrosslinked, middle of chain); Two linked disacharide tetrapeptide murein units (uncrosslinked, middle of chain); Two linked disacharide tetrapeptide and tripeptide murein units (uncrosslinked, middle of chain); Two linked disacharide pentapeptide and tripeptide murein units (uncrosslinked, middle of chain); Melibiose; L-Methionine; D-Mannitol; Molybdate; Undecaprenyl-diphospho-N-acetylmuramoyl-(N-acetylglucosamine)-L-ala-D-glu-meso-2,6-diaminopimeloyl-D-ala-D-ala; Undecaprenyl diphosphate; Nitrogen; Nitrite; Undecaprenyl diphosphate galactose-rhamnose-mannose-abequose-acetyl; (R)-Pantothenate; Propionate (n-C3:0); L-Prolinylglycine; Psicoselysine; Putrescine; Pullulan (n=1200 repeat units, alpha-1,4 and alph-1,6 bounds); Pyridoxine; Pyruvate; Sulfate; L-Tryptophan; L-Valine; Raffinose; Spermidine; Urea; D-Ribose; Salmochelin-S4-Fe-III; Salmochelin-S4; Salicin; D-Sorbitol; Sulfur.
Boundary reactions, extracellular space, both ways: Sucrose; L-tartrate; Thiamin; Trithionate; Undecaprenyl phosphate; Uracil; Xanthine; Xylotriose; Xylobiose.
Boundary reactions, cytosol, leaves the system: 4-Hydroxy-benzyl alcohol; Bis-molybdopterin guanine dinucleotide; 4-hydroxy-5-methyl-3(2H)-furanone.